Organism: Pseudosulfitobacter pseudonitzschiae SMR1, genome GCF_002222635.1 (Alphaproteobacteria); 9 of 12 orthologous groups of one pathway present.

- AtpA, FoF1-type ATP synthase, alpha subunit (COG0056; EC 7.1.2.2): SULPSESMR1_RS11945 (WP_089421031.1, 512 aa)
- AtpD, FoF1-type ATP synthase, beta subunit (COG0055; EC 7.1.2.2): SULPSESMR1_RS11935 (WP_089421029.1, 474 aa)
- AtpG, FoF1-type ATP synthase, gamma subunit (COG0224; EC 7.1.2.2): SULPSESMR1_RS11940 (WP_089421030.1, 293 aa)
- AtpH, FoF1-type ATP synthase, delta subunit (COG0712; EC 7.1.2.2): SULPSESMR1_RS11950 (WP_089422298.1, 186 aa)
- AtpC, FoF1-type ATP synthase, epsilon subunit (COG0355; EC 7.1.2.2): SULPSESMR1_RS11930 (WP_089421028.1, 144 aa)
- AtpB, FoF1-type ATP synthase, membrane subunit a (COG0356; EC 7.1.2.2): SULPSESMR1_RS13380 (WP_089421271.1, 260 aa)
- AtpF, FoF1-type ATP synthase, membrane subunit b or b' (COG0711; EC 7.1.2.2): SULPSESMR1_RS13365 (WP_089421268.1, 185 aa), SULPSESMR1_RS13370 (WP_089421269.1, 183 aa)
- AtpE, FoF1-type ATP synthase, membrane subunit c/Archaeal/vacuolar-type H+-ATPase, subunit K (COG0636; EC 7.1.2.2): SULPSESMR1_RS13375 (WP_089421270.1, 78 aa)
- AtpZ, FoF1-type ATP synthase AtpZ/Atp1/AtpQ subunit, putative Ca2+/Mg2+ transporter (COG5336; EC 7.1.2.2): SULPSESMR1_RS13385 (WP_240311451.1, 108 aa)
Not found in this genome: AtpI (COG3312), Atp1 (COG5756), AtpR (COG5757)

Pathway or system: FoF1-type ATP synthase.
